Organism: Campylobacter upsaliensis. Proteins placed by automatic annotation (unreviewed entries).

Sub-pathway: dimethylallyl diphosphate from (2E)-4-hydroxy-3-methylbutenyl diphosphate
Step 1 of 1: 4-hydroxy-3-methylbut-2-enyl diphosphate reductase (EC 1.17.7.4). Genes: ispH (CT510_02855, A0A5L8V500)
  isopentenyl diphosphate + 2 oxidized [2Fe-2S]-[ferredoxin] + H2O = (2E)-4-hydroxy-3-methylbut-2-enyl diphosphate + 2 reduced [2Fe-2S]-[ferredoxin] + 2 H(+) [RHEA:24488]
  dimethylallyl diphosphate + 2 oxidized [2Fe-2S]-[ferredoxin] + H2O = (2E)-4-hydroxy-3-methylbut-2-enyl diphosphate + 2 reduced [2Fe-2S]-[ferredoxin] + 2 H(+) [RHEA:24825]

Pathway: dimethylallyl diphosphate biosynthesis (isoprenoid biosynthesis) in Campylobacter upsaliensis.
